One subsystem of EMBL GEMs Photobacterium jeanii R 40508, a genome-scale metabolic model of Photobacterium jeanii R 40508: 186 reactions and 119 genes (part 2 of 2).
The model file names no subsystems; reactions are grouped by the subsystem or pathway that their identifiers have in BiGG, VMH, KEGG or MetaCyc, so a group may be only a fragment of its pathway.

reaction | equation | compartment | EC | gene rule | PMID
Nitrogen exchange, diffusion (periplasm) | Nitrogen [periplasm] <=> Nitrogen [cytosol] | several | - | - | -
Nicotinic acid uptake (periplasm) | Nicotinate [periplasm] => Nicotinate [cytosol] | several | - | - | -
NMN permease (periplasm) | NMN [periplasm] => NMN [cytosol] | several | - | WP_068328238.1 | -
Phosphatidate transport via ABC system (n-C12:0, periplasm) | ATP [cytosol] + H2O [cytosol] + 1,2-didodecanoyl-sn-glycerol 3-phosphate [cytosol] => ADP [cytosol] + H+ [cytosol] + Phosphate [cytosol] + 1,2-didodecanoyl-sn-glycerol 3-phosphate [periplasm] | several | - | WP_068328537.1 or WP_068329456.1 | -
Phosphatidate transport via ABC system (n-C14:0, periplasm) | ATP [cytosol] + H2O [cytosol] + 1,2-ditetradecanoyl-sn-glycerol 3-phosphate [cytosol] => ADP [cytosol] + H+ [cytosol] + Phosphate [cytosol] + 1,2-ditetradecanoyl-sn-glycerol 3-phosphate [periplasm] | several | - | WP_068328537.1 or WP_068329456.1 | -
Phosphatidate transport via ABC system (n-C14:1, periplasm) | ATP [cytosol] + H2O [cytosol] + 1,2-ditetradec-7-enoyl-sn-glycerol 3-phosphate [cytosol] => ADP [cytosol] + H+ [cytosol] + Phosphate [cytosol] + 1,2-ditetradec-7-enoyl-sn-glycerol 3-phosphate [periplasm] | several | - | WP_068328537.1 or WP_068329456.1 | -
Phosphatidate transport via ABC system (n-C16:0, periplasm) | ATP [cytosol] + H2O [cytosol] + 1,2-dihexadecanoyl-sn-glycerol 3-phosphate [cytosol] => ADP [cytosol] + H+ [cytosol] + Phosphate [cytosol] + 1,2-dihexadecanoyl-sn-glycerol 3-phosphate [periplasm] | several | - | WP_068328537.1 or WP_068329456.1 | -
Phosphatidate transport via ABC system (n-C16:1, periplasm) | ATP [cytosol] + H2O [cytosol] + 1,2-dihexadec-9-enoyl-sn-glycerol 3-phosphate [cytosol] => ADP [cytosol] + H+ [cytosol] + Phosphate [cytosol] + 1,2-dihexadec-9-enoyl-sn-glycerol 3-phosphate [periplasm] | several | - | WP_068328537.1 or WP_068329456.1 | -
Phosphatidate transport via ABC system (n-C18:0, periplasm) | ATP [cytosol] + H2O [cytosol] + 1,2-dioctadecanoyl-sn-glycerol 3-phosphate [cytosol] => ADP [cytosol] + H+ [cytosol] + Phosphate [cytosol] + 1,2-dioctadecanoyl-sn-glycerol 3-phosphate [periplasm] | several | - | WP_068328537.1 or WP_068329456.1 | -
Phosphatidate transport via ABC system (n-C18:1, periplasm) | ATP [cytosol] + H2O [cytosol] + 1,2-dioctadec-11-enoyl-sn-glycerol 3-phosphate [cytosol] => ADP [cytosol] + H+ [cytosol] + Phosphate [cytosol] + 1,2-dioctadec-11-enoyl-sn-glycerol 3-phosphate [periplasm] | several | - | WP_068328537.1 or WP_068329456.1 | -
Phosphatidylethanolamine transport via ABC system (n-C12:0, periplasm) | ATP [cytosol] + H2O [cytosol] + Phosphatidylethanolamine (didodecanoyl, n-C12:0) [cytosol] => ADP [cytosol] + H+ [cytosol] + Phosphate [cytosol] + Phosphatidylethanolamine (didodecanoyl, n-C12:0) [periplasm] | several | - | WP_068328537.1 or WP_068329456.1 | -
Phosphatidylethanolamine transport via ABC system (n-C14:0, periplasm) | ATP [cytosol] + H2O [cytosol] + Phosphatidylethanolamine (ditetradecanoyl, n-C14:0) [cytosol] => ADP [cytosol] + H+ [cytosol] + Phosphate [cytosol] + Phosphatidylethanolamine (ditetradecanoyl, n-C14:0) [periplasm] | several | - | WP_068328537.1 or WP_068329456.1 | -
Phosphatidylethanolamine transport via ABC system (n-C14:1, periplasm) | ATP [cytosol] + H2O [cytosol] + Phosphatidylethanolamine (ditetradec-7-enoyl, n-C14:1) [cytosol] => ADP [cytosol] + H+ [cytosol] + Phosphate [cytosol] + Phosphatidylethanolamine (ditetradec-7-enoyl, n-C14:1) [periplasm] | several | - | WP_068328537.1 or WP_068329456.1 | -
Phosphatidylethanolamine transport via ABC system (n-C16:0, periplasm) | ATP [cytosol] + H2O [cytosol] + Phosphatidylethanolamine (dihexadecanoyl, n-C16:0) [cytosol] => ADP [cytosol] + H+ [cytosol] + Phosphate [cytosol] + Phosphatidylethanolamine (dihexadecanoyl, n-C16:0) [periplasm] | several | - | WP_068328537.1 or WP_068329456.1 | -
Phosphatidylethanolamine transport via ABC system (n-C16:1, periplasm) | ATP [cytosol] + H2O [cytosol] + Phosphatidylethanolamine (dihexadec-9enoyl, n-C16:1) [cytosol] => ADP [cytosol] + H+ [cytosol] + Phosphate [cytosol] + Phosphatidylethanolamine (dihexadec-9enoyl, n-C16:1) [periplasm] | several | - | WP_068328537.1 or WP_068329456.1 | -
Phosphatidylethanolamine transport via ABC system (n-C18:0, periplasm) | ATP [cytosol] + H2O [cytosol] + Phosphatidylethanolamine (dioctadecanoyl, n-C18:0) [cytosol] => ADP [cytosol] + H+ [cytosol] + Phosphate [cytosol] + Phosphatidylethanolamine (dioctadecanoyl, n-C18:0) [periplasm] | several | - | WP_068328537.1 or WP_068329456.1 | -
Phosphatidylethanolamine transport via ABC system (n-C18:1, periplasm) | ATP [cytosol] + H2O [cytosol] + Phosphatidylethanolamine (dioctadec-11-enoyl, n-C18:1) [cytosol] => ADP [cytosol] + H+ [cytosol] + Phosphate [cytosol] + Phosphatidylethanolamine (dioctadec-11-enoyl, n-C18:1) [periplasm] | several | - | WP_068328537.1 or WP_068329456.1 | -
Phosphatidylglycerol transport via ABC system (n-C12:0, periplasm) | ATP [cytosol] + H2O [cytosol] + Phosphatidylglycerol (didodecanoyl, n-C12:0) [cytosol] => ADP [cytosol] + H+ [cytosol] + Phosphate [cytosol] + Phosphatidylglycerol (didodecanoyl, n-C12:0) [periplasm] | several | - | WP_068328537.1 or WP_068329456.1 | -
Phosphatidylglycerol transport via ABC system (n-C14:0, periplasm) | ATP [cytosol] + H2O [cytosol] + Phosphatidylglycerol (ditetradecanoyl, n-C14:0) [cytosol] => ADP [cytosol] + H+ [cytosol] + Phosphate [cytosol] + Phosphatidylglycerol (ditetradecanoyl, n-C14:0) [periplasm] | several | - | WP_068328537.1 or WP_068329456.1 | -
Phosphatidylglycerol transport via ABC system (n-C14:1, periplasm) | ATP [cytosol] + H2O [cytosol] + Phosphatidylglycerol (ditetradec-7-enoyl, n-C14:1) [cytosol] => ADP [cytosol] + H+ [cytosol] + Phosphate [cytosol] + Phosphatidylglycerol (ditetradec-7-enoyl, n-C14:1) [periplasm] | several | - | WP_068328537.1 or WP_068329456.1 | -
Phosphatidylglycerol transport via ABC system (n-C16:0, periplasm) | ATP [cytosol] + H2O [cytosol] + Phosphatidylglycerol (dihexadecanoyl, n-C16:0) [cytosol] => ADP [cytosol] + H+ [cytosol] + Phosphate [cytosol] + Phosphatidylglycerol (dihexadecanoyl, n-C16:0) [periplasm] | several | - | WP_068328537.1 or WP_068329456.1 | -
Phosphatidylglycerol transport via ABC system (n-C16:1, periplasm) | ATP [cytosol] + H2O [cytosol] + Phosphatidylglycerol (dihexadec-9-enoyl, n-C16:1) [cytosol] => ADP [cytosol] + H+ [cytosol] + Phosphate [cytosol] + Phosphatidylglycerol (dihexadec-9-enoyl, n-C16:1) [periplasm] | several | - | WP_068328537.1 or WP_068329456.1 | -
Phosphatidylglycerol transport via ABC system (n-C18:0, periplasm) | ATP [cytosol] + H2O [cytosol] + Phosphatidylglycerol (dioctadecanoyl, n-C18:0) [cytosol] => ADP [cytosol] + H+ [cytosol] + Phosphate [cytosol] + Phosphatidylglycerol (dioctadecanoyl, n-C18:0) [periplasm] | several | - | WP_068328537.1 or WP_068329456.1 | -
Phosphatidylglycerol transport via ABC system (n-C18:1, periplasm) | ATP [cytosol] + H2O [cytosol] + Phosphatidylglycerol (dioctadec-11-enoyl, n-C18:1) [cytosol] => ADP [cytosol] + H+ [cytosol] + Phosphate [cytosol] + Phosphatidylglycerol (dioctadec-11-enoyl, n-C18:1) [periplasm] | several | - | WP_068328537.1 or WP_068329456.1 | -
Phosphatidylglycerophosphate transport via ABC system (n-C12:0, periplasm) | ATP [cytosol] + H2O [cytosol] + Phosphatidylglycerophosphate (didodecanoyl, n-C12:0) [cytosol] => ADP [cytosol] + H+ [cytosol] + Phosphate [cytosol] + Phosphatidylglycerophosphate (didodecanoyl, n-C12:0) [periplasm] | several | - | WP_068328537.1 or WP_068329456.1 | -
Phosphatidylglycerophosphate transport via ABC system (n-C14:0, periplasm) | ATP [cytosol] + H2O [cytosol] + Phosphatidylglycerophosphate (ditetradecanoyl, n-C14:0) [cytosol] => ADP [cytosol] + H+ [cytosol] + Phosphate [cytosol] + Phosphatidylglycerophosphate (ditetradecanoyl, n-C14:0) [periplasm] | several | - | WP_068328537.1 or WP_068329456.1 | -
Phosphatidylglycerophosphate transport via ABC system (n-C14:1, periplasm) | ATP [cytosol] + H2O [cytosol] + Phosphatidylglycerophosphate (ditetradec-7-enoyl, n-C14:1) [cytosol] => ADP [cytosol] + H+ [cytosol] + Phosphate [cytosol] + Phosphatidylglycerophosphate (ditetradec-7-enoyl, n-C14:1) [periplasm] | several | - | WP_068328537.1 or WP_068329456.1 | -
Phosphatidylglycerophosphate transport via ABC system (n-C16:0, periplasm) | ATP [cytosol] + H2O [cytosol] + Phosphatidylglycerophosphate (dihexadecanoyl, n-C16:0) [cytosol] => ADP [cytosol] + H+ [cytosol] + Phosphate [cytosol] + Phosphatidylglycerophosphate (dihexadecanoyl, n-C16:0) [periplasm] | several | - | WP_068328537.1 or WP_068329456.1 | -
Phosphatidylglycerophosphate transport via ABC system (n-C16:1, periplasm) | ATP [cytosol] + H2O [cytosol] + Phosphatidylglycerophosphate (dihexadec-9-enoyl, n-C16:1) [cytosol] => ADP [cytosol] + H+ [cytosol] + Phosphate [cytosol] + Phosphatidylglycerophosphate (dihexadec-9-enoyl, n-C16:1) [periplasm] | several | - | WP_068328537.1 or WP_068329456.1 | -
Phosphatidylglycerophosphate transport via ABC system (n-C18:0, periplasm) | ATP [cytosol] + H2O [cytosol] + Phosphatidylglycerophosphate (dioctadecanoyl, n-C18:0) [cytosol] => ADP [cytosol] + H+ [cytosol] + Phosphate [cytosol] + Phosphatidylglycerophosphate (dioctadecanoyl, n-C18:0) [periplasm] | several | - | WP_068328537.1 or WP_068329456.1 | -
Phosphatidylglycerophosphate transport via ABC system (n-C18:1, periplasm) | ATP [cytosol] + H2O [cytosol] + Phosphatidylglycerophosphate (dioctadec-11-enoyl, n-C18:1) [cytosol] => ADP [cytosol] + H+ [cytosol] + Phosphate [cytosol] + Phosphatidylglycerophosphate (dioctadec-11-enoyl, n-C18:1) [periplasm] | several | - | WP_068328537.1 or WP_068329456.1 | -
Pantothenate sodium symporter (periplasm) | Sodium [periplasm] + (R)-Pantothenate [periplasm] => Sodium [cytosol] + (R)-Pantothenate [cytosol] | several | - | WP_068330679.1 | -
Propanal transport via channel (periplasm) | Propanal [cytosol] <=> Propanal [periplasm] | several | - | - | -
H+/Propionate symporter (periplasm) | H+ [periplasm] + Propionate (n-C3:0) [periplasm] => H+ [cytosol] + Propionate (n-C3:0) [cytosol] | several | - | WP_068330730.1 | -
Na+/Propionate symporter (periplasm) | Sodium [periplasm] + Propionate (n-C3:0) [periplasm] => Sodium [cytosol] + Propionate (n-C3:0) [cytosol] | several | - | WP_068330730.1 or WP_068334714.1 | -
3-phenylpropionate transport via proton symport, reversible (periplasm) | H+ [periplasm] + Phenylpropanoate [periplasm] <=> H+ [cytosol] + Phenylpropanoate [cytosol] | several | - | WP_068330688.1 | -
L-proline transport via ABC system (periplasm) | ATP [cytosol] + H2O [cytosol] + L-Proline [periplasm] => ADP [cytosol] + H+ [cytosol] + Phosphate [cytosol] + L-Proline [cytosol] | several | - | WP_068326742.1 and WP_068326745.1 and WP_068326748.1 and WP_068326751.1 | -
L-Prolinylglycine (Pro-Gly) transport via ABC system (periplasm) | ATP [cytosol] + H2O [cytosol] + L-Prolinylglycine [periplasm] => ADP [cytosol] + H+ [cytosol] + Phosphate [cytosol] + L-Prolinylglycine [cytosol] | several | - | WP_068328666.1 and WP_068328669.1 and WP_068328672.1 and WP_068331338.1 and WP_068336177.1 | -
Na+/Proline-L symporter (periplasm) | Sodium [periplasm] + L-Proline [periplasm] => Sodium [cytosol] + L-Proline [cytosol] | several | - | WP_068334714.1 | -
Putrescine transport via ABC system (periplasm) | ATP [cytosol] + H2O [cytosol] + Putrescine [periplasm] => ADP [cytosol] + H+ [cytosol] + Phosphate [cytosol] + Putrescine [cytosol] | several | 3.6.3.31 | WP_068328375.1 or (WP_068327400.1 and WP_068327406.1 and WP_068327409.1 and WP_068327412.1) | -
Pyridoxine import | Pyridoxine [periplasm] => Pyridoxine [cytosol] | several | - | - | -
Pyruvate transport via sodium symport | Sodium [periplasm] + Pyruvate [periplasm] => Sodium [cytosol] + Pyruvate [cytosol] | several | - | WP_068330730.1 | -
D-ribose transport via ABC system (periplasm) | ATP [cytosol] + H2O [cytosol] + D-Ribose [periplasm] => ADP [cytosol] + H+ [cytosol] + Phosphate [cytosol] + D-Ribose [cytosol] | several | 3.6.3.17 | WP_068335395.1 and WP_068335397.1 and WP_068335401.1 and WP_068335403.1 | -
Salmochelin S4 transport via ABC system periplasm | ATP [cytosol] + H2O [cytosol] + Salmochelin-S4 [cytosol] => ADP [cytosol] + H+ [cytosol] + Phosphate [cytosol] + Salmochelin-S4 [periplasm] | several | - | WP_068334664.1 | -
Salicin transport via PEPPyr  periplasm | Phosphoenolpyruvate [cytosol] + Salicin [periplasm] => Pyruvate [cytosol] + Salicin 6-phosphate [cytosol] | several | - | - | -
L-serine reversible transport via proton symport (periplasm) | H+ [periplasm] + L-Serine [periplasm] <=> H+ [cytosol] + L-Serine [cytosol] | several | - | WP_068327896.1 or WP_068329946.1 | -
L-serine via sodium symport (periplasm) | Sodium [periplasm] + L-Serine [periplasm] => Sodium [cytosol] + L-Serine [cytosol] | several | - | WP_068335542.1 | -
Sucrose transport via PEP:Pyr  (periplasm) | Phosphoenolpyruvate [cytosol] + Sucrose [periplasm] => Pyruvate [cytosol] + Sucrose 6-phosphate [cytosol] | several | - | WP_068336102.1 | -
D Tartrate facilitated transport periplasm | D-tartrate [periplasm] <=> D-tartrate [cytosol] | several | - | - | -
D-tartrate transport via proton symport (3 H) (periplasm) | 3 H+ [periplasm] + D-tartrate [periplasm] => 3 H+ [cytosol] + D-tartrate [cytosol] | several | - | WP_068328877.1 | -
Taurine transport via ABC system (periplasm) | ATP [cytosol] + H2O [cytosol] + Taurine [periplasm] => ADP [cytosol] + H+ [cytosol] + Phosphate [cytosol] + Taurine [cytosol] | several | 3.6.3.36 | - | -
Thiamine transport via ABC system (periplasm) | ATP [cytosol] + H2O [cytosol] + Thiamin [periplasm] => ADP [cytosol] + H+ [cytosol] + Phosphate [cytosol] + Thiamin [cytosol] | several | - | WP_068326428.1 and WP_068326431.1 and WP_084406459.1 | -
Trehalose transport via PEP:Pyr PTS (periplasm) | Phosphoenolpyruvate [cytosol] + Trehalose [periplasm] => Pyruvate [cytosol] + Alpha,alpha'-Trehalose 6-phosphate [cytosol] | several | 2.7.1.69 | (WP_068331569.1 and WP_068331574.1 and WP_068332197.1) or (WP_068331569.1 and WP_068331570.1 and WP_068331574.1 and WP_068332197.1) | -
L-tryptophan reversible transport via proton symport (periplasm) | H+ [periplasm] + L-Tryptophan [periplasm] <=> H+ [cytosol] + L-Tryptophan [cytosol] | several | - | WP_068331369.1 | -
L-tyrosine reversible transport via proton symport (periplasm) | H+ [periplasm] + L-Tyrosine [periplasm] <=> H+ [cytosol] + L-Tyrosine [cytosol] | several | - | WP_068328736.1 | -
Urea transport via facilitate diffusion (periplasm) | Urea [periplasm] <=> Urea [cytosol] | several | - | WP_068330537.1 | -
L-valine transport via ABC system (periplasm) | ATP [cytosol] + H2O [cytosol] + L-Valine [periplasm] => ADP [cytosol] + H+ [cytosol] + Phosphate [cytosol] + L-Valine [cytosol] | several | - | WP_068326742.1 and WP_068326745.1 and WP_068326748.1 and WP_068326751.1 | -
L-valine reversible transport via proton symport (periplasm) | H+ [periplasm] + L-Valine [periplasm] <=> H+ [cytosol] + L-Valine [cytosol] | several | - | WP_084406578.1 | -
Xanthine transport in via proton symport (periplasm) | H+ [periplasm] + Xanthine [periplasm] => H+ [cytosol] + Xanthine [cytosol] | several | - | WP_068330488.1 | -
L-arabinose transport via proton symport (periplasm) | L-Arabinose [periplasm] + H+ [periplasm] <=> L-Arabinose [cytosol] + H+ [cytosol] | several | - | - | -
L-arabinose transport via proton antiport (periplasm) | L-Arabinose [cytosol] + H+ [periplasm] => H+ [cytosol] + L-Arabinose [periplasm] | several | - | WP_068333025.1 | -
L-arginine transport via ABC system (periplasm) | ATP [cytosol] + H2O [cytosol] + L-Arginine [periplasm] => ADP [cytosol] + L-Arginine [cytosol] + H+ [cytosol] + Phosphate [cytosol] | several | 3.6.3.21 | (WP_068326742.1 and WP_068326745.1 and WP_068326748.1 and WP_068326751.1) or (WP_068326795.1 and WP_068326799.1 and WP_068326802.1 and WP_068326805.1) or (WP_068331601.1 and WP_068331602.1 and WP_068331604.1 and WP_068331606.1) | -
Arginine/ornithine antiporter (periplasm) | Ornithine [cytosol] + L-Arginine [periplasm] <=> L-Arginine [cytosol] + Ornithine [periplasm] | several | - | WP_068330164.1 or WP_068336895.1 | -
L-arginine transport out via proton antiport (cytoplasm to periplasm) | L-Arginine [cytosol] + H+ [periplasm] => H+ [cytosol] + L-Arginine [periplasm] | several | - | WP_068334260.1 | -
Ornithine transport via ABC system (periplasm) | ATP [cytosol] + H2O [cytosol] + Ornithine [periplasm] => ADP [cytosol] + H+ [cytosol] + Ornithine [cytosol] + Phosphate [cytosol] | several | 3.6.3.21 | WP_068331601.1 and WP_068331602.1 and WP_068331604.1 and WP_068331606.1 | -
Arsenate reversible transport via symport (periplasm) | H+ [periplasm] + Arsenate [periplasm] <=> Arsenate [cytosol] + H+ [cytosol] | several | - | - | -
Arsenate transporter via sodium antiport (periplasm) | Arsenate [cytosol] + Sodium [periplasm] => Sodium [cytosol] + Arsenate [periplasm] | several | - | WP_068333850.1 | -
L-cysteine export via ABC system (cytoplasm to periplasm) | ATP [cytosol] + L-Cysteine [cytosol] + H2O [cytosol] => ADP [cytosol] + H+ [cytosol] + Phosphate [cytosol] + L-Cysteine [periplasm] | several | 3.6.3.21 | WP_068328921.1 and WP_068328923.1 | -
L-cysteine uptake via ABC system (periplasm) | ATP [cytosol] + H2O [cytosol] + L-Cysteine [periplasm] => ADP [cytosol] + L-Cysteine [cytosol] + H+ [cytosol] + Phosphate [cytosol] | several | 3.6.3.21 | WP_068334153.1 and WP_068334155.1 and WP_068334157.1 | -
L-cysteine export via facilitated transport | L-Cysteine [cytosol] => L-Cysteine [periplasm] | several | - | WP_068332537.1 or WP_068334600.1 | -
D-arabinose transport via proton symport (periplasm) | H+ [periplasm] + D Arabinose [periplasm] => H+ [cytosol] + D Arabinose [cytosol] | several | - | WP_068326582.1 | -
D-arabinose transport via proton antiport (periplasm) | H+ [periplasm] + D Arabinose [cytosol] => H+ [cytosol] + D Arabinose [periplasm] | several | - | WP_068326988.1 or WP_068333025.1 | -
Formate transport via proton symport (uptake only, periplasm) | Formate [periplasm] + H+ [periplasm] => Formate [cytosol] + H+ [cytosol] | several | - | WP_068329777.1 | -
Formate transport via diffusion (cytoplasm to periplasm) | Formate [cytosol] => Formate [periplasm] | several | - | WP_068329777.1 | -
Oxalate:Formate antiporter (periplasm) | Formate [cytosol] + Oxalate [periplasm] <=> Oxalate [cytosol] + Formate [periplasm] | several | - | WP_068326776.1 | -
Indole transport via proton symport, irreversible (periplasm) | H+ [cytosol] + Indole [cytosol] => H+ [periplasm] + Indole [periplasm] | several | - | WP_084406479.1 or (WP_084406479.1 and WP_084406480.1) or (WP_068326528.1 and WP_084406479.1 and WP_084406480.1) | -
Indole transport via proton symport, reversible (periplasm) | H+ [periplasm] + Indole [periplasm] <=> H+ [cytosol] + Indole [cytosol] | several | - | WP_068331369.1 | -
Lactose transport via proton aniport (periplasm) | Lactose [cytosol] + H+ [periplasm] => H+ [cytosol] + Lactose [periplasm] | several | - | WP_068333025.1 | -
Lactose transport via proton symport (periplasm) | H+ [periplasm] + Lactose [periplasm] <=> H+ [cytosol] + Lactose [cytosol] | several | - | - | -
L-lysine transport via ABC system (periplasm) | ATP [cytosol] + H2O [cytosol] + L-Lysine [periplasm] => ADP [cytosol] + H+ [cytosol] + L-Lysine [cytosol] + Phosphate [cytosol] | several | 3.6.3.21 | WP_068331601.1 and WP_068331602.1 and WP_068331604.1 and WP_068331606.1 | -
L-lysine transport out via proton antiport (cytoplasm to periplasm) | L-Lysine [cytosol] + H+ [periplasm] => H+ [cytosol] + L-Lysine [periplasm] | several | - | WP_068329928.1 or WP_068334260.1 | -
Melibiose transport in via symport (periplasm) | H+ [periplasm] + Melibiose [periplasm] => H+ [cytosol] + Melibiose [cytosol] | several | - | WP_068333121.1 | -
Melibiose transport in via antiport (periplasm) | Melibiose [cytosol] + H+ [periplasm] => H+ [cytosol] + Melibiose [periplasm] | several | - | WP_068333025.1 | -
Spermidine transport via ABC system (periplasm) | ATP [cytosol] + H2O [cytosol] + Spermidine [periplasm] => ADP [cytosol] + H+ [cytosol] + Phosphate [cytosol] + Spermidine [cytosol] | several | 3.6.3.31 | WP_068327400.1 and WP_068327406.1 and WP_068327409.1 and WP_068327412.1 | -
Spermidine transport out via proton antiport (periplasm) | Spermidine [cytosol] + H+ [periplasm] => H+ [cytosol] + Spermidine [periplasm] | several | - | WP_068333552.1 or (WP_068333552.1 and WP_068335237.1) | -
L-threonine efflux transport via proton antiport (periplasm) | L-Threonine [cytosol] + H+ [periplasm] => H+ [cytosol] + L-Threonine [periplasm] | several | - | WP_068326307.1 | -
L-threonine  via sodium symport (periplasm) | Sodium [periplasm] + L-Threonine [periplasm] => Sodium [cytosol] + L-Threonine [cytosol] | several | - | WP_068335542.1 | -

Subsystem: Transport, Inner Membrane